RNA processing > messenger ribonucleoparticle (mRNP) export > TREX/THO mRNP trafficking complex > mRNA export adaptor activities > UAP56-associated factor (UIEF)
Hordeum vulgare, MapMan bin assignment (PLAZA 5.0)

Identifier: 16.10.1.2.2
Parent bin: RNA processing > messenger ribonucleoparticle (mRNP) export > TREX/THO mRNP trafficking complex > mRNA export adaptor activities

Genes assigned to this bin (1):
- Horvu_MOREX_6H01G433900
